# HL.SW.v1.0.G031294 targets (part 4 of 5)

Organism: Humulus lupulus
Source: PlantRegMap
Method: promoter scan with the factor's binding motif, no further support

Genes with the motif in their promoter, continued:
HL.SW.v1.0.G001851, HL.SW.v1.0.G026300, HL.SW.v1.0.G024026, HL.SW.v1.0.G038443, HL.SW.v1.0.G007113, HL.SW.v1.0.G044021, HL.SW.v1.0.G004289, HL.SW.v1.0.G033635, HL.SW.v1.0.G032323, HL.SW.v1.0.G026470, HL.SW.v1.0.G026090, HL.SW.v1.0.G028698, HL.SW.v1.0.G016859, HL.SW.v1.0.G034481, HL.SW.v1.0.G006361, HL.SW.v1.0.G005353, HL.SW.v1.0.G029651, HL.SW.v1.0.G034525, HL.SW.v1.0.G043716, HL.SW.v1.0.G015233, HL.SW.v1.0.G026922, HL.SW.v1.0.G024265, HL.SW.v1.0.G011913, HL.SW.v1.0.G018405, HL.SW.v1.0.G029505,
HL.SW.v1.0.G004851, HL.SW.v1.0.G040340, HL.SW.v1.0.G024465, HL.SW.v1.0.G002370, HL.SW.v1.0.G033694, HL.SW.v1.0.G042405, HL.SW.v1.0.G024394, HL.SW.v1.0.G007844, HL.SW.v1.0.G043801, HL.SW.v1.0.G028982, HL.SW.v1.0.G001993, HL.SW.v1.0.G030341, HL.SW.v1.0.G027853, HL.SW.v1.0.G043229, HL.SW.v1.0.G035903, HL.SW.v1.0.G000453, HL.SW.v1.0.G020189, HL.SW.v1.0.G035615, HL.SW.v1.0.G015402, HL.SW.v1.0.G026824, HL.SW.v1.0.G007700, HL.SW.v1.0.G043561, HL.SW.v1.0.G004777, HL.SW.v1.0.G022238, HL.SW.v1.0.G005024,
HL.SW.v1.0.G000153, HL.SW.v1.0.G024509, HL.SW.v1.0.G035498, HL.SW.v1.0.G041349, HL.SW.v1.0.G035288, HL.SW.v1.0.G009203, HL.SW.v1.0.G021151, HL.SW.v1.0.G016779, HL.SW.v1.0.G025596, HL.SW.v1.0.G014106, HL.SW.v1.0.G035065, HL.SW.v1.0.G002490, HL.SW.v1.0.G002928, HL.SW.v1.0.G043575, HL.SW.v1.0.G018909, HL.SW.v1.0.G026323, HL.SW.v1.0.G026259, HL.SW.v1.0.G009359, HL.SW.v1.0.G034059, HL.SW.v1.0.G010477, HL.SW.v1.0.G006458, HL.SW.v1.0.G027198, HL.SW.v1.0.G041240, HL.SW.v1.0.G011741, HL.SW.v1.0.G003783,
HL.SW.v1.0.G044854, HL.SW.v1.0.G032701, HL.SW.v1.0.G025088, HL.SW.v1.0.G025056, HL.SW.v1.0.G026024, HL.SW.v1.0.G042344, HL.SW.v1.0.G008887, HL.SW.v1.0.G038534, HL.SW.v1.0.G040588, HL.SW.v1.0.G013441, HL.SW.v1.0.G009200, HL.SW.v1.0.G022624, HL.SW.v1.0.G033143, HL.SW.v1.0.G010413, HL.SW.v1.0.G013255, HL.SW.v1.0.G015394, HL.SW.v1.0.G033345, HL.SW.v1.0.G041736, HL.SW.v1.0.G003536, HL.SW.v1.0.G043791, HL.SW.v1.0.G037147, HL.SW.v1.0.G018394, HL.SW.v1.0.G009056, HL.SW.v1.0.G037679, HL.SW.v1.0.G038581,
HL.SW.v1.0.G025968, HL.SW.v1.0.G039285, HL.SW.v1.0.G043118, HL.SW.v1.0.G031074, HL.SW.v1.0.G034794, HL.SW.v1.0.G002223, HL.SW.v1.0.G038541, HL.SW.v1.0.G012904, HL.SW.v1.0.G033808, HL.SW.v1.0.G013126, HL.SW.v1.0.G020698, HL.SW.v1.0.G020531, HL.SW.v1.0.G034464, HL.SW.v1.0.G021708, HL.SW.v1.0.G022279, HL.SW.v1.0.G011035, HL.SW.v1.0.G014520, HL.SW.v1.0.G038117, HL.SW.v1.0.G017201, HL.SW.v1.0.G021859, HL.SW.v1.0.G018771, HL.SW.v1.0.G025573, HL.SW.v1.0.G038917, HL.SW.v1.0.G007762, HL.SW.v1.0.G011141,
HL.SW.v1.0.G045207, HL.SW.v1.0.G010965, HL.SW.v1.0.G019535, HL.SW.v1.0.G005010, HL.SW.v1.0.G020041, HL.SW.v1.0.G016929, HL.SW.v1.0.G023257, HL.SW.v1.0.G019047, HL.SW.v1.0.G003696, HL.SW.v1.0.G030704, HL.SW.v1.0.G040416, HL.SW.v1.0.G041961, HL.SW.v1.0.G007403, HL.SW.v1.0.G045648, HL.SW.v1.0.G034077, HL.SW.v1.0.G001632, HL.SW.v1.0.G032164, HL.SW.v1.0.G038208, HL.SW.v1.0.G023715, HL.SW.v1.0.G034112, HL.SW.v1.0.G021658, HL.SW.v1.0.G031743, HL.SW.v1.0.G015616, HL.SW.v1.0.G035280, HL.SW.v1.0.G019782,
HL.SW.v1.0.G026109, HL.SW.v1.0.G035856, HL.SW.v1.0.G009278, HL.SW.v1.0.G016715, HL.SW.v1.0.G033816, HL.SW.v1.0.G006662, HL.SW.v1.0.G040745, HL.SW.v1.0.G016805, HL.SW.v1.0.G005922, HL.SW.v1.0.G039712, HL.SW.v1.0.G008412, HL.SW.v1.0.G029219, HL.SW.v1.0.G002160, HL.SW.v1.0.G043287, HL.SW.v1.0.G006171, HL.SW.v1.0.G023179, HL.SW.v1.0.G039573, HL.SW.v1.0.G004546, HL.SW.v1.0.G026028, HL.SW.v1.0.G003396, HL.SW.v1.0.G016256, HL.SW.v1.0.G000329, HL.SW.v1.0.G002099, HL.SW.v1.0.G026322, HL.SW.v1.0.G034948,
HL.SW.v1.0.G027313, HL.SW.v1.0.G034190, HL.SW.v1.0.G000331, HL.SW.v1.0.G020200, HL.SW.v1.0.G028827, HL.SW.v1.0.G010742, HL.SW.v1.0.G031026, HL.SW.v1.0.G005364, HL.SW.v1.0.G010160, HL.SW.v1.0.G017482, HL.SW.v1.0.G012304, HL.SW.v1.0.G006065, HL.SW.v1.0.G008373, HL.SW.v1.0.G022656, HL.SW.v1.0.G022715, HL.SW.v1.0.G001322, HL.SW.v1.0.G041926, HL.SW.v1.0.G026699, HL.SW.v1.0.G039033, HL.SW.v1.0.G043099, HL.SW.v1.0.G041988, HL.SW.v1.0.G012203, HL.SW.v1.0.G018702, HL.SW.v1.0.G017125, HL.SW.v1.0.G033496,
HL.SW.v1.0.G020699, HL.SW.v1.0.G039281, HL.SW.v1.0.G025352, HL.SW.v1.0.G038416, HL.SW.v1.0.G005950, HL.SW.v1.0.G037133, HL.SW.v1.0.G042818, HL.SW.v1.0.G003678, HL.SW.v1.0.G027572, HL.SW.v1.0.G033270, HL.SW.v1.0.G036789, HL.SW.v1.0.G029955, HL.SW.v1.0.G037273, HL.SW.v1.0.G000132, HL.SW.v1.0.G030861, HL.SW.v1.0.G041962, HL.SW.v1.0.G002927, HL.SW.v1.0.G021104, HL.SW.v1.0.G005834, HL.SW.v1.0.G025092, HL.SW.v1.0.G028493, HL.SW.v1.0.G008200, HL.SW.v1.0.G034456, HL.SW.v1.0.G030508, HL.SW.v1.0.G017507,
HL.SW.v1.0.G003815, HL.SW.v1.0.G014755, HL.SW.v1.0.G016710, HL.SW.v1.0.G032965, HL.SW.v1.0.G035754, HL.SW.v1.0.G022439, HL.SW.v1.0.G025743, HL.SW.v1.0.G020494, HL.SW.v1.0.G009576, HL.SW.v1.0.G037336, HL.SW.v1.0.G038666, HL.SW.v1.0.G025621, HL.SW.v1.0.G039879, HL.SW.v1.0.G005447, HL.SW.v1.0.G033917, HL.SW.v1.0.G032063, HL.SW.v1.0.G032420, HL.SW.v1.0.G013522, HL.SW.v1.0.G040281, HL.SW.v1.0.G027028, HL.SW.v1.0.G002359, HL.SW.v1.0.G023429, HL.SW.v1.0.G002621, HL.SW.v1.0.G022963, HL.SW.v1.0.G018719,
HL.SW.v1.0.G016530, HL.SW.v1.0.G021407, HL.SW.v1.0.G033904, HL.SW.v1.0.G025586, HL.SW.v1.0.G009546, HL.SW.v1.0.G020571, HL.SW.v1.0.G042700, HL.SW.v1.0.G009844, HL.SW.v1.0.G042887, HL.SW.v1.0.G023020, HL.SW.v1.0.G035532, HL.SW.v1.0.G011137, HL.SW.v1.0.G031099, HL.SW.v1.0.G018675, HL.SW.v1.0.G021789, HL.SW.v1.0.G004274, HL.SW.v1.0.G002885, HL.SW.v1.0.G042444, HL.SW.v1.0.G012170, HL.SW.v1.0.G024068, HL.SW.v1.0.G039444, HL.SW.v1.0.G011304, HL.SW.v1.0.G021042, HL.SW.v1.0.G039995, HL.SW.v1.0.G042441,
HL.SW.v1.0.G016823, HL.SW.v1.0.G001224, HL.SW.v1.0.G016496, HL.SW.v1.0.G031957, HL.SW.v1.0.G034970, HL.SW.v1.0.G011881, HL.SW.v1.0.G004722, HL.SW.v1.0.G032977, HL.SW.v1.0.G028030, HL.SW.v1.0.G033979, HL.SW.v1.0.G016577, HL.SW.v1.0.G006077, HL.SW.v1.0.G012374, HL.SW.v1.0.G023056, HL.SW.v1.0.G013831, HL.SW.v1.0.G046165, HL.SW.v1.0.G015538, HL.SW.v1.0.G014051, HL.SW.v1.0.G016692, HL.SW.v1.0.G007058, HL.SW.v1.0.G021152, HL.SW.v1.0.G003608, HL.SW.v1.0.G022101, HL.SW.v1.0.G020625, HL.SW.v1.0.G009663,
HL.SW.v1.0.G028342, HL.SW.v1.0.G037454, HL.SW.v1.0.G041826, HL.SW.v1.0.G032260, HL.SW.v1.0.G037015, HL.SW.v1.0.G022930, HL.SW.v1.0.G014048, HL.SW.v1.0.G001365, HL.SW.v1.0.G014485, HL.SW.v1.0.G018389, HL.SW.v1.0.G026399, HL.SW.v1.0.G017580, HL.SW.v1.0.G034818, HL.SW.v1.0.G002184, HL.SW.v1.0.G011736, HL.SW.v1.0.G037579, HL.SW.v1.0.G021671, HL.SW.v1.0.G027592, HL.SW.v1.0.G024967, HL.SW.v1.0.G007448, HL.SW.v1.0.G026571, HL.SW.v1.0.G001662, HL.SW.v1.0.G039151, HL.SW.v1.0.G035006, HL.SW.v1.0.G014750,
HL.SW.v1.0.G042574, HL.SW.v1.0.G041779, HL.SW.v1.0.G031312, HL.SW.v1.0.G043569, HL.SW.v1.0.G026415, HL.SW.v1.0.G009253, HL.SW.v1.0.G003611, HL.SW.v1.0.G043009, HL.SW.v1.0.G028147, HL.SW.v1.0.G012987, HL.SW.v1.0.G024415, HL.SW.v1.0.G024957, HL.SW.v1.0.G016695, HL.SW.v1.0.G007945, HL.SW.v1.0.G013481, HL.SW.v1.0.G019877, HL.SW.v1.0.G037135, HL.SW.v1.0.G033734, HL.SW.v1.0.G036418, HL.SW.v1.0.G007146, HL.SW.v1.0.G004120, HL.SW.v1.0.G037890, HL.SW.v1.0.G014944, HL.SW.v1.0.G045950, HL.SW.v1.0.G040694,
HL.SW.v1.0.G023893, HL.SW.v1.0.G020850, HL.SW.v1.0.G007956, HL.SW.v1.0.G028586, HL.SW.v1.0.G036244, HL.SW.v1.0.G046462, HL.SW.v1.0.G034294, HL.SW.v1.0.G025149, HL.SW.v1.0.G016494, HL.SW.v1.0.G041135, HL.SW.v1.0.G008901, HL.SW.v1.0.G038299, HL.SW.v1.0.G001331, HL.SW.v1.0.G028266, HL.SW.v1.0.G045041, HL.SW.v1.0.G032968, HL.SW.v1.0.G017604, HL.SW.v1.0.G023504, HL.SW.v1.0.G032762, HL.SW.v1.0.G010205, HL.SW.v1.0.G017589, HL.SW.v1.0.G042668, HL.SW.v1.0.G042086, HL.SW.v1.0.G014306, HL.SW.v1.0.G001149,
HL.SW.v1.0.G031146, HL.SW.v1.0.G024803, HL.SW.v1.0.G046251, HL.SW.v1.0.G035889, HL.SW.v1.0.G003897, HL.SW.v1.0.G017876, HL.SW.v1.0.G037913, HL.SW.v1.0.G008169, HL.SW.v1.0.G029970, HL.SW.v1.0.G023414, HL.SW.v1.0.G007151, HL.SW.v1.0.G009757, HL.SW.v1.0.G039265, HL.SW.v1.0.G038300, HL.SW.v1.0.G015782, HL.SW.v1.0.G037774, HL.SW.v1.0.G003435, HL.SW.v1.0.G012088, HL.SW.v1.0.G008034, HL.SW.v1.0.G021790, HL.SW.v1.0.G020761, HL.SW.v1.0.G035687, HL.SW.v1.0.G035455, HL.SW.v1.0.G002828, HL.SW.v1.0.G042014,
HL.SW.v1.0.G014046, HL.SW.v1.0.G008622, HL.SW.v1.0.G039851, HL.SW.v1.0.G000627, HL.SW.v1.0.G014278, HL.SW.v1.0.G023765, HL.SW.v1.0.G034582, HL.SW.v1.0.G044967, HL.SW.v1.0.G004182, HL.SW.v1.0.G039228, HL.SW.v1.0.G018076, HL.SW.v1.0.G020790, HL.SW.v1.0.G016068, HL.SW.v1.0.G024145, HL.SW.v1.0.G042184, HL.SW.v1.0.G044957, HL.SW.v1.0.G003849, HL.SW.v1.0.G000180, HL.SW.v1.0.G020134, HL.SW.v1.0.G004167, HL.SW.v1.0.G004440, HL.SW.v1.0.G042133, HL.SW.v1.0.G008549, HL.SW.v1.0.G034572, HL.SW.v1.0.G032215,
HL.SW.v1.0.G042755, HL.SW.v1.0.G030512, HL.SW.v1.0.G005640, HL.SW.v1.0.G023816, HL.SW.v1.0.G033370, HL.SW.v1.0.G002759, HL.SW.v1.0.G039361, HL.SW.v1.0.G030838, HL.SW.v1.0.G020471, HL.SW.v1.0.G023933, HL.SW.v1.0.G002819, HL.SW.v1.0.G045907, HL.SW.v1.0.G012245, HL.SW.v1.0.G003908, HL.SW.v1.0.G021685, HL.SW.v1.0.G044809, HL.SW.v1.0.G045801, HL.SW.v1.0.G027430, HL.SW.v1.0.G002379, HL.SW.v1.0.G032471, HL.SW.v1.0.G022073, HL.SW.v1.0.G039977, HL.SW.v1.0.G009393, HL.SW.v1.0.G006649, HL.SW.v1.0.G028938,
HL.SW.v1.0.G008510, HL.SW.v1.0.G023378, HL.SW.v1.0.G040010, HL.SW.v1.0.G004688, HL.SW.v1.0.G003768, HL.SW.v1.0.G015516, HL.SW.v1.0.G015614, HL.SW.v1.0.G021074, HL.SW.v1.0.G041940, HL.SW.v1.0.G013504, HL.SW.v1.0.G001815, HL.SW.v1.0.G021672, HL.SW.v1.0.G004281, HL.SW.v1.0.G028690, HL.SW.v1.0.G012249, HL.SW.v1.0.G027634, HL.SW.v1.0.G017956, HL.SW.v1.0.G023412, HL.SW.v1.0.G009117, HL.SW.v1.0.G017712, HL.SW.v1.0.G042879, HL.SW.v1.0.G040636, HL.SW.v1.0.G007464, HL.SW.v1.0.G006856, HL.SW.v1.0.G029816,
HL.SW.v1.0.G018370, HL.SW.v1.0.G029044, HL.SW.v1.0.G022093, HL.SW.v1.0.G015066, HL.SW.v1.0.G043846, HL.SW.v1.0.G034696, HL.SW.v1.0.G039737, HL.SW.v1.0.G044036, HL.SW.v1.0.G023743, HL.SW.v1.0.G001849, HL.SW.v1.0.G021846, HL.SW.v1.0.G009374, HL.SW.v1.0.G035363, HL.SW.v1.0.G033040, HL.SW.v1.0.G023171, HL.SW.v1.0.G021223, HL.SW.v1.0.G016858, HL.SW.v1.0.G034827, HL.SW.v1.0.G034626, HL.SW.v1.0.G029553, HL.SW.v1.0.G008374, HL.SW.v1.0.G004424, HL.SW.v1.0.G043357, HL.SW.v1.0.G009810, HL.SW.v1.0.G026495,
HL.SW.v1.0.G018358, HL.SW.v1.0.G017204, HL.SW.v1.0.G028651, HL.SW.v1.0.G018099, HL.SW.v1.0.G002507, HL.SW.v1.0.G039506, HL.SW.v1.0.G016661, HL.SW.v1.0.G014862, HL.SW.v1.0.G007388, HL.SW.v1.0.G029419, HL.SW.v1.0.G028343, HL.SW.v1.0.G037213, HL.SW.v1.0.G037518, HL.SW.v1.0.G029669, HL.SW.v1.0.G042320, HL.SW.v1.0.G019784, HL.SW.v1.0.G022352, HL.SW.v1.0.G002180, HL.SW.v1.0.G023196, HL.SW.v1.0.G007277, HL.SW.v1.0.G000691, HL.SW.v1.0.G009662, HL.SW.v1.0.G010989, HL.SW.v1.0.G022117, HL.SW.v1.0.G010833,
HL.SW.v1.0.G039216, HL.SW.v1.0.G035204, HL.SW.v1.0.G009276, HL.SW.v1.0.G003828, HL.SW.v1.0.G006610, HL.SW.v1.0.G022901, HL.SW.v1.0.G016005, HL.SW.v1.0.G016210, HL.SW.v1.0.G034978, HL.SW.v1.0.G045996, HL.SW.v1.0.G000186, HL.SW.v1.0.G041402, HL.SW.v1.0.G018754, HL.SW.v1.0.G014588, HL.SW.v1.0.G036718, HL.SW.v1.0.G000966, HL.SW.v1.0.G043786, HL.SW.v1.0.G000980, HL.SW.v1.0.G011637, HL.SW.v1.0.G042952, HL.SW.v1.0.G006317, HL.SW.v1.0.G025584, HL.SW.v1.0.G036961, HL.SW.v1.0.G022748, HL.SW.v1.0.G041798,
HL.SW.v1.0.G030789, HL.SW.v1.0.G005613, HL.SW.v1.0.G008285, HL.SW.v1.0.G046206, HL.SW.v1.0.G000860, HL.SW.v1.0.G017063, HL.SW.v1.0.G002753, HL.SW.v1.0.G009647, HL.SW.v1.0.G016894, HL.SW.v1.0.G024996, HL.SW.v1.0.G030520, HL.SW.v1.0.G038377, HL.SW.v1.0.G016726, HL.SW.v1.0.G039148, HL.SW.v1.0.G012386, HL.SW.v1.0.G044225, HL.SW.v1.0.G021734, HL.SW.v1.0.G005201, HL.SW.v1.0.G006082, HL.SW.v1.0.G010483, HL.SW.v1.0.G032784, HL.SW.v1.0.G029415, HL.SW.v1.0.G025055, HL.SW.v1.0.G014904, HL.SW.v1.0.G046497,
HL.SW.v1.0.G028453, HL.SW.v1.0.G017112, HL.SW.v1.0.G044341, HL.SW.v1.0.G002104, HL.SW.v1.0.G020170, HL.SW.v1.0.G005876, HL.SW.v1.0.G029653, HL.SW.v1.0.G005214, HL.SW.v1.0.G004516, HL.SW.v1.0.G011519, HL.SW.v1.0.G014600, HL.SW.v1.0.G030023, HL.SW.v1.0.G036425, HL.SW.v1.0.G024452, HL.SW.v1.0.G008455, HL.SW.v1.0.G026410, HL.SW.v1.0.G030140, HL.SW.v1.0.G022059, HL.SW.v1.0.G037136, HL.SW.v1.0.G010333, HL.SW.v1.0.G020621, HL.SW.v1.0.G020886, HL.SW.v1.0.G010072, HL.SW.v1.0.G029013, HL.SW.v1.0.G027414,
HL.SW.v1.0.G024367, HL.SW.v1.0.G006850, HL.SW.v1.0.G008038, HL.SW.v1.0.G038554, HL.SW.v1.0.G046581, HL.SW.v1.0.G021843, HL.SW.v1.0.G027398, HL.SW.v1.0.G040055, HL.SW.v1.0.G040348, HL.SW.v1.0.G004860, HL.SW.v1.0.G023515, HL.SW.v1.0.G046222, HL.SW.v1.0.G007530, HL.SW.v1.0.G036016, HL.SW.v1.0.G029913, HL.SW.v1.0.G039626, HL.SW.v1.0.G018193, HL.SW.v1.0.G038984, HL.SW.v1.0.G014507, HL.SW.v1.0.G001346, HL.SW.v1.0.G028558, HL.SW.v1.0.G011738, HL.SW.v1.0.G014564, HL.SW.v1.0.G032100, HL.SW.v1.0.G018849,
HL.SW.v1.0.G045671, HL.SW.v1.0.G036693, HL.SW.v1.0.G036856, HL.SW.v1.0.G032881, HL.SW.v1.0.G032704, HL.SW.v1.0.G010237, HL.SW.v1.0.G034544, HL.SW.v1.0.G022822, HL.SW.v1.0.G042813, HL.SW.v1.0.G018784, HL.SW.v1.0.G024886, HL.SW.v1.0.G027067, HL.SW.v1.0.G005422, HL.SW.v1.0.G030432, HL.SW.v1.0.G015112, HL.SW.v1.0.G000188, HL.SW.v1.0.G045307, HL.SW.v1.0.G025597, HL.SW.v1.0.G004442, HL.SW.v1.0.G032327, HL.SW.v1.0.G018822, HL.SW.v1.0.G041456, HL.SW.v1.0.G038713, HL.SW.v1.0.G031683, HL.SW.v1.0.G022205,
HL.SW.v1.0.G043912, HL.SW.v1.0.G045621, HL.SW.v1.0.G011702, HL.SW.v1.0.G012916, HL.SW.v1.0.G000222, HL.SW.v1.0.G017884, HL.SW.v1.0.G035622, HL.SW.v1.0.G002577, HL.SW.v1.0.G011251, HL.SW.v1.0.G039200, HL.SW.v1.0.G029690, HL.SW.v1.0.G034353, HL.SW.v1.0.G024997, HL.SW.v1.0.G000619, HL.SW.v1.0.G044972, HL.SW.v1.0.G012257, HL.SW.v1.0.G004831, HL.SW.v1.0.G037997, HL.SW.v1.0.G016515, HL.SW.v1.0.G035965, HL.SW.v1.0.G016061, HL.SW.v1.0.G038418, HL.SW.v1.0.G014119, HL.SW.v1.0.G036576, HL.SW.v1.0.G004184,
HL.SW.v1.0.G044602, HL.SW.v1.0.G013826, HL.SW.v1.0.G030527, HL.SW.v1.0.G026527, HL.SW.v1.0.G025960, HL.SW.v1.0.G020078, HL.SW.v1.0.G033935, HL.SW.v1.0.G029124, HL.SW.v1.0.G037930, HL.SW.v1.0.G022814, HL.SW.v1.0.G004810, HL.SW.v1.0.G015137, HL.SW.v1.0.G021298, HL.SW.v1.0.G037047, HL.SW.v1.0.G002242, HL.SW.v1.0.G016449, HL.SW.v1.0.G020167, HL.SW.v1.0.G021985, HL.SW.v1.0.G011212, HL.SW.v1.0.G026981, HL.SW.v1.0.G046426, HL.SW.v1.0.G027304, HL.SW.v1.0.G020246, HL.SW.v1.0.G017923, HL.SW.v1.0.G028003,
HL.SW.v1.0.G018323, HL.SW.v1.0.G032222, HL.SW.v1.0.G028897, HL.SW.v1.0.G005382, HL.SW.v1.0.G020047, HL.SW.v1.0.G027234, HL.SW.v1.0.G009226, HL.SW.v1.0.G014530, HL.SW.v1.0.G023002, HL.SW.v1.0.G013505, HL.SW.v1.0.G018888, HL.SW.v1.0.G015963, HL.SW.v1.0.G017390, HL.SW.v1.0.G044962, HL.SW.v1.0.G027399, HL.SW.v1.0.G014320, HL.SW.v1.0.G006573, HL.SW.v1.0.G014464, HL.SW.v1.0.G021622, HL.SW.v1.0.G031572, HL.SW.v1.0.G024077, HL.SW.v1.0.G017318, HL.SW.v1.0.G042991, HL.SW.v1.0.G037973, HL.SW.v1.0.G019643,
HL.SW.v1.0.G046105, HL.SW.v1.0.G033527, HL.SW.v1.0.G020672, HL.SW.v1.0.G008748, HL.SW.v1.0.G014268, HL.SW.v1.0.G032121, HL.SW.v1.0.G040401, HL.SW.v1.0.G030888, HL.SW.v1.0.G030017, HL.SW.v1.0.G002171, HL.SW.v1.0.G015671, HL.SW.v1.0.G040635, HL.SW.v1.0.G000228, HL.SW.v1.0.G000196, HL.SW.v1.0.G020550, HL.SW.v1.0.G020758, HL.SW.v1.0.G021648, HL.SW.v1.0.G016850, HL.SW.v1.0.G001587, HL.SW.v1.0.G041528, HL.SW.v1.0.G006271, HL.SW.v1.0.G005393, HL.SW.v1.0.G020551, HL.SW.v1.0.G030369, HL.SW.v1.0.G005861,
HL.SW.v1.0.G035642, HL.SW.v1.0.G006174, HL.SW.v1.0.G029090, HL.SW.v1.0.G041827, HL.SW.v1.0.G004505, HL.SW.v1.0.G035666, HL.SW.v1.0.G034690, HL.SW.v1.0.G022839, HL.SW.v1.0.G022649, HL.SW.v1.0.G031009, HL.SW.v1.0.G016240, HL.SW.v1.0.G024048, HL.SW.v1.0.G015849, HL.SW.v1.0.G020063, HL.SW.v1.0.G014977, HL.SW.v1.0.G021602, HL.SW.v1.0.G026672, HL.SW.v1.0.G018872, HL.SW.v1.0.G026575, HL.SW.v1.0.G008934, HL.SW.v1.0.G017039, HL.SW.v1.0.G040891, HL.SW.v1.0.G019263, HL.SW.v1.0.G029758, HL.SW.v1.0.G027377,
HL.SW.v1.0.G001953, HL.SW.v1.0.G036121, HL.SW.v1.0.G006858, HL.SW.v1.0.G025074, HL.SW.v1.0.G015155, HL.SW.v1.0.G014740, HL.SW.v1.0.G004932, HL.SW.v1.0.G006115, HL.SW.v1.0.G008736, HL.SW.v1.0.G014981, HL.SW.v1.0.G043317, HL.SW.v1.0.G007634, HL.SW.v1.0.G040139, HL.SW.v1.0.G009534, HL.SW.v1.0.G022091, HL.SW.v1.0.G010754, HL.SW.v1.0.G025848, HL.SW.v1.0.G018360, HL.SW.v1.0.G008734, HL.SW.v1.0.G006621, HL.SW.v1.0.G041588, HL.SW.v1.0.G001543, HL.SW.v1.0.G046305, HL.SW.v1.0.G039363, HL.SW.v1.0.G000460,
HL.SW.v1.0.G009942, HL.SW.v1.0.G021062, HL.SW.v1.0.G012525, HL.SW.v1.0.G019085, HL.SW.v1.0.G006431, HL.SW.v1.0.G040887, HL.SW.v1.0.G015044, HL.SW.v1.0.G011888, HL.SW.v1.0.G033740, HL.SW.v1.0.G046149, HL.SW.v1.0.G040028, HL.SW.v1.0.G043265, HL.SW.v1.0.G023260, HL.SW.v1.0.G030815, HL.SW.v1.0.G035207, HL.SW.v1.0.G030865, HL.SW.v1.0.G014066, HL.SW.v1.0.G007406, HL.SW.v1.0.G007447, HL.SW.v1.0.G027316, HL.SW.v1.0.G041250, HL.SW.v1.0.G036933, HL.SW.v1.0.G024268, HL.SW.v1.0.G007360, HL.SW.v1.0.G008024,
HL.SW.v1.0.G027285, HL.SW.v1.0.G043194, HL.SW.v1.0.G027015, HL.SW.v1.0.G041223, HL.SW.v1.0.G011567, HL.SW.v1.0.G032899, HL.SW.v1.0.G004057, HL.SW.v1.0.G046514, HL.SW.v1.0.G037314, HL.SW.v1.0.G028097, HL.SW.v1.0.G031243, HL.SW.v1.0.G017721, HL.SW.v1.0.G013682, HL.SW.v1.0.G034302, HL.SW.v1.0.G043524, HL.SW.v1.0.G011515, HL.SW.v1.0.G041020, HL.SW.v1.0.G013755, HL.SW.v1.0.G015779, HL.SW.v1.0.G040713, HL.SW.v1.0.G031643, HL.SW.v1.0.G017078, HL.SW.v1.0.G045908, HL.SW.v1.0.G002749, HL.SW.v1.0.G001977,
HL.SW.v1.0.G022650, HL.SW.v1.0.G017189, HL.SW.v1.0.G017561, HL.SW.v1.0.G035404, HL.SW.v1.0.G020436, HL.SW.v1.0.G001095, HL.SW.v1.0.G033660, HL.SW.v1.0.G030281, HL.SW.v1.0.G011187, HL.SW.v1.0.G011995, HL.SW.v1.0.G020610, HL.SW.v1.0.G038983, HL.SW.v1.0.G001100, HL.SW.v1.0.G007104, HL.SW.v1.0.G027332, HL.SW.v1.0.G008059, HL.SW.v1.0.G020248, HL.SW.v1.0.G021595, HL.SW.v1.0.G019719, HL.SW.v1.0.G001228, HL.SW.v1.0.G011278, HL.SW.v1.0.G032478, HL.SW.v1.0.G008798, HL.SW.v1.0.G026985, HL.SW.v1.0.G022518,
HL.SW.v1.0.G035198, HL.SW.v1.0.G015335, HL.SW.v1.0.G009110, HL.SW.v1.0.G030679, HL.SW.v1.0.G026100, HL.SW.v1.0.G037027, HL.SW.v1.0.G045287, HL.SW.v1.0.G042556, HL.SW.v1.0.G018845, HL.SW.v1.0.G042081, HL.SW.v1.0.G009199, HL.SW.v1.0.G027814, HL.SW.v1.0.G028514, HL.SW.v1.0.G045595, HL.SW.v1.0.G044936, HL.SW.v1.0.G034466, HL.SW.v1.0.G026742, HL.SW.v1.0.G025954, HL.SW.v1.0.G042569, HL.SW.v1.0.G037242, HL.SW.v1.0.G043108, HL.SW.v1.0.G036224, HL.SW.v1.0.G033985, HL.SW.v1.0.G008125, HL.SW.v1.0.G026509,
HL.SW.v1.0.G008084, HL.SW.v1.0.G013595, HL.SW.v1.0.G033500, HL.SW.v1.0.G033634, HL.SW.v1.0.G031375, HL.SW.v1.0.G001738, HL.SW.v1.0.G011699, HL.SW.v1.0.G033597, HL.SW.v1.0.G008339, HL.SW.v1.0.G023252, HL.SW.v1.0.G022615, HL.SW.v1.0.G024823, HL.SW.v1.0.G030565, HL.SW.v1.0.G016600, HL.SW.v1.0.G044083, HL.SW.v1.0.G033572, HL.SW.v1.0.G030052, HL.SW.v1.0.G027412, HL.SW.v1.0.G001909, HL.SW.v1.0.G004564, HL.SW.v1.0.G041797, HL.SW.v1.0.G029132, HL.SW.v1.0.G014448, HL.SW.v1.0.G016748, HL.SW.v1.0.G011142,
HL.SW.v1.0.G036142, HL.SW.v1.0.G001001, HL.SW.v1.0.G018452, HL.SW.v1.0.G036600, HL.SW.v1.0.G032659, HL.SW.v1.0.G032982, HL.SW.v1.0.G032820, HL.SW.v1.0.G008018, HL.SW.v1.0.G025983, HL.SW.v1.0.G020536, HL.SW.v1.0.G041928, HL.SW.v1.0.G001604, HL.SW.v1.0.G016493, HL.SW.v1.0.G021227, HL.SW.v1.0.G020951, HL.SW.v1.0.G033702, HL.SW.v1.0.G002415, HL.SW.v1.0.G035511, HL.SW.v1.0.G044178, HL.SW.v1.0.G001177, HL.SW.v1.0.G017348, HL.SW.v1.0.G011279, HL.SW.v1.0.G020912, HL.SW.v1.0.G014670, HL.SW.v1.0.G045467,
HL.SW.v1.0.G032125, HL.SW.v1.0.G044633, HL.SW.v1.0.G046047, HL.SW.v1.0.G036765, HL.SW.v1.0.G022363, HL.SW.v1.0.G044425, HL.SW.v1.0.G039101, HL.SW.v1.0.G030678, HL.SW.v1.0.G038097, HL.SW.v1.0.G018766, HL.SW.v1.0.G003885, HL.SW.v1.0.G024338, HL.SW.v1.0.G006116, HL.SW.v1.0.G046655, HL.SW.v1.0.G000320, HL.SW.v1.0.G022291, HL.SW.v1.0.G010050, HL.SW.v1.0.G015777, HL.SW.v1.0.G035440, HL.SW.v1.0.G002788, HL.SW.v1.0.G041364, HL.SW.v1.0.G030426, HL.SW.v1.0.G023177, HL.SW.v1.0.G000389, HL.SW.v1.0.G035708,
HL.SW.v1.0.G042333, HL.SW.v1.0.G004857, HL.SW.v1.0.G018997, HL.SW.v1.0.G026530, HL.SW.v1.0.G044747, HL.SW.v1.0.G044044, HL.SW.v1.0.G019112, HL.SW.v1.0.G024057, HL.SW.v1.0.G030356, HL.SW.v1.0.G015341, HL.SW.v1.0.G002194, HL.SW.v1.0.G043593, HL.SW.v1.0.G012244, HL.SW.v1.0.G034061, HL.SW.v1.0.G014931, HL.SW.v1.0.G028635, HL.SW.v1.0.G023733, HL.SW.v1.0.G006571, HL.SW.v1.0.G028737, HL.SW.v1.0.G037208, HL.SW.v1.0.G031681, HL.SW.v1.0.G035545, HL.SW.v1.0.G026614, HL.SW.v1.0.G013584, HL.SW.v1.0.G028020,
HL.SW.v1.0.G020751, HL.SW.v1.0.G029631, HL.SW.v1.0.G034278, HL.SW.v1.0.G030435, HL.SW.v1.0.G001325, HL.SW.v1.0.G014038, HL.SW.v1.0.G040755, HL.SW.v1.0.G012424, HL.SW.v1.0.G007876, HL.SW.v1.0.G002303, HL.SW.v1.0.G046608, HL.SW.v1.0.G003234, HL.SW.v1.0.G018327, HL.SW.v1.0.G039523, HL.SW.v1.0.G031222, HL.SW.v1.0.G024624, HL.SW.v1.0.G042745, HL.SW.v1.0.G046408, HL.SW.v1.0.G041365, HL.SW.v1.0.G040485, HL.SW.v1.0.G001606, HL.SW.v1.0.G038577, HL.SW.v1.0.G027924, HL.SW.v1.0.G021644, HL.SW.v1.0.G007394,
HL.SW.v1.0.G015811, HL.SW.v1.0.G014369, HL.SW.v1.0.G023938, HL.SW.v1.0.G033839, HL.SW.v1.0.G016887, HL.SW.v1.0.G015246, HL.SW.v1.0.G016774, HL.SW.v1.0.G016325, HL.SW.v1.0.G016083, HL.SW.v1.0.G039836, HL.SW.v1.0.G027368, HL.SW.v1.0.G007948, HL.SW.v1.0.G032126, HL.SW.v1.0.G041574, HL.SW.v1.0.G021989, HL.SW.v1.0.G011253, HL.SW.v1.0.G037768, HL.SW.v1.0.G037859, HL.SW.v1.0.G019612, HL.SW.v1.0.G030296, HL.SW.v1.0.G000363, HL.SW.v1.0.G002646, HL.SW.v1.0.G041257, HL.SW.v1.0.G035003, HL.SW.v1.0.G005458,
HL.SW.v1.0.G026751, HL.SW.v1.0.G003283, HL.SW.v1.0.G026052, HL.SW.v1.0.G011666, HL.SW.v1.0.G002219, HL.SW.v1.0.G001600, HL.SW.v1.0.G032676, HL.SW.v1.0.G043970, HL.SW.v1.0.G038450, HL.SW.v1.0.G033092, HL.SW.v1.0.G020089, HL.SW.v1.0.G009070, HL.SW.v1.0.G032147, HL.SW.v1.0.G014491, HL.SW.v1.0.G023508, HL.SW.v1.0.G013066, HL.SW.v1.0.G044112, HL.SW.v1.0.G005661, HL.SW.v1.0.G043209, HL.SW.v1.0.G011785, HL.SW.v1.0.G035855, HL.SW.v1.0.G014548, HL.SW.v1.0.G001009, HL.SW.v1.0.G031713, HL.SW.v1.0.G002410,
HL.SW.v1.0.G004203, HL.SW.v1.0.G033599, HL.SW.v1.0.G000715, HL.SW.v1.0.G030236, HL.SW.v1.0.G027437, HL.SW.v1.0.G013416, HL.SW.v1.0.G031205, HL.SW.v1.0.G023265, HL.SW.v1.0.G002988, HL.SW.v1.0.G038182, HL.SW.v1.0.G037484, HL.SW.v1.0.G018489, HL.SW.v1.0.G007493, HL.SW.v1.0.G018762, HL.SW.v1.0.G028865, HL.SW.v1.0.G017293, HL.SW.v1.0.G036814, HL.SW.v1.0.G025622, HL.SW.v1.0.G040765, HL.SW.v1.0.G040233, HL.SW.v1.0.G003175, HL.SW.v1.0.G024043, HL.SW.v1.0.G003506, HL.SW.v1.0.G024754, HL.SW.v1.0.G008268,
HL.SW.v1.0.G038555, HL.SW.v1.0.G004897, HL.SW.v1.0.G006680, HL.SW.v1.0.G024228, HL.SW.v1.0.G025238, HL.SW.v1.0.G029392, HL.SW.v1.0.G002705, HL.SW.v1.0.G001208, HL.SW.v1.0.G015830, HL.SW.v1.0.G011824, HL.SW.v1.0.G044368, HL.SW.v1.0.G022061, HL.SW.v1.0.G035984, HL.SW.v1.0.G031503, HL.SW.v1.0.G039638, HL.SW.v1.0.G005941, HL.SW.v1.0.G018499, HL.SW.v1.0.G018498, HL.SW.v1.0.G018828, HL.SW.v1.0.G020438, HL.SW.v1.0.G045131, HL.SW.v1.0.G046452, HL.SW.v1.0.G003243, HL.SW.v1.0.G001295, HL.SW.v1.0.G012588,
HL.SW.v1.0.G003901, HL.SW.v1.0.G013394, HL.SW.v1.0.G031556, HL.SW.v1.0.G010572, HL.SW.v1.0.G011708, HL.SW.v1.0.G020808, HL.SW.v1.0.G043471, HL.SW.v1.0.G031730, HL.SW.v1.0.G021709, HL.SW.v1.0.G014913, HL.SW.v1.0.G044050, HL.SW.v1.0.G018734, HL.SW.v1.0.G041884, HL.SW.v1.0.G033507, HL.SW.v1.0.G022805, HL.SW.v1.0.G013946, HL.SW.v1.0.G011541, HL.SW.v1.0.G033358, HL.SW.v1.0.G025899, HL.SW.v1.0.G040722, HL.SW.v1.0.G024987, HL.SW.v1.0.G031426, HL.SW.v1.0.G013765, HL.SW.v1.0.G014419, HL.SW.v1.0.G029579,
HL.SW.v1.0.G012773, HL.SW.v1.0.G035066, HL.SW.v1.0.G004156, HL.SW.v1.0.G013337, HL.SW.v1.0.G021302, HL.SW.v1.0.G012835, HL.SW.v1.0.G018096, HL.SW.v1.0.G010905, HL.SW.v1.0.G009171, HL.SW.v1.0.G034668, HL.SW.v1.0.G026814, HL.SW.v1.0.G015785, HL.SW.v1.0.G028410, HL.SW.v1.0.G016818, HL.SW.v1.0.G039973, HL.SW.v1.0.G030478, HL.SW.v1.0.G031604, HL.SW.v1.0.G023375, HL.SW.v1.0.G010300, HL.SW.v1.0.G006682, HL.SW.v1.0.G024879, HL.SW.v1.0.G002829, HL.SW.v1.0.G011222, HL.SW.v1.0.G041229, HL.SW.v1.0.G003778,
HL.SW.v1.0.G016331, HL.SW.v1.0.G039028, HL.SW.v1.0.G046077, HL.SW.v1.0.G016883, HL.SW.v1.0.G021612, HL.SW.v1.0.G022548, HL.SW.v1.0.G026622, HL.SW.v1.0.G020032, HL.SW.v1.0.G008892, HL.SW.v1.0.G016696, HL.SW.v1.0.G001969, HL.SW.v1.0.G008648, HL.SW.v1.0.G024309, HL.SW.v1.0.G007175, HL.SW.v1.0.G000730, HL.SW.v1.0.G000238, HL.SW.v1.0.G027991, HL.SW.v1.0.G027885, HL.SW.v1.0.G030246, HL.SW.v1.0.G005803, HL.SW.v1.0.G012338, HL.SW.v1.0.G041104, HL.SW.v1.0.G038404, HL.SW.v1.0.G012139, HL.SW.v1.0.G046177,
HL.SW.v1.0.G024201, HL.SW.v1.0.G022365, HL.SW.v1.0.G033726, HL.SW.v1.0.G007185, HL.SW.v1.0.G043583, HL.SW.v1.0.G022228, HL.SW.v1.0.G028174, HL.SW.v1.0.G018690, HL.SW.v1.0.G030554, HL.SW.v1.0.G035195, HL.SW.v1.0.G024757, HL.SW.v1.0.G018708, HL.SW.v1.0.G030775, HL.SW.v1.0.G015235, HL.SW.v1.0.G044619, HL.SW.v1.0.G040504, HL.SW.v1.0.G005878, HL.SW.v1.0.G005332, HL.SW.v1.0.G003978, HL.SW.v1.0.G004018, HL.SW.v1.0.G006640, HL.SW.v1.0.G007789, HL.SW.v1.0.G020157, HL.SW.v1.0.G005091, HL.SW.v1.0.G025871,
HL.SW.v1.0.G018008, HL.SW.v1.0.G009145, HL.SW.v1.0.G045511, HL.SW.v1.0.G044045, HL.SW.v1.0.G038359, HL.SW.v1.0.G000299, HL.SW.v1.0.G025733, HL.SW.v1.0.G025221, HL.SW.v1.0.G004163, HL.SW.v1.0.G028282, HL.SW.v1.0.G019660, HL.SW.v1.0.G044903, HL.SW.v1.0.G039314, HL.SW.v1.0.G039878, HL.SW.v1.0.G017435, HL.SW.v1.0.G003114, HL.SW.v1.0.G000205, HL.SW.v1.0.G021725, HL.SW.v1.0.G043233, HL.SW.v1.0.G000042, HL.SW.v1.0.G007044, HL.SW.v1.0.G012528, HL.SW.v1.0.G007417, HL.SW.v1.0.G040167, HL.SW.v1.0.G013420,
HL.SW.v1.0.G034748, HL.SW.v1.0.G025768, HL.SW.v1.0.G015640, HL.SW.v1.0.G001753, HL.SW.v1.0.G018860, HL.SW.v1.0.G002596, HL.SW.v1.0.G027312, HL.SW.v1.0.G030499, HL.SW.v1.0.G040679, HL.SW.v1.0.G035787, HL.SW.v1.0.G011554, HL.SW.v1.0.G019819, HL.SW.v1.0.G005504, HL.SW.v1.0.G007835, HL.SW.v1.0.G039124, HL.SW.v1.0.G031030, HL.SW.v1.0.G022543, HL.SW.v1.0.G042895, HL.SW.v1.0.G018580, HL.SW.v1.0.G036427, HL.SW.v1.0.G023786, HL.SW.v1.0.G036783, HL.SW.v1.0.G021689, HL.SW.v1.0.G012931, HL.SW.v1.0.G015966,
HL.SW.v1.0.G041887, HL.SW.v1.0.G005451, HL.SW.v1.0.G041628, HL.SW.v1.0.G002323, HL.SW.v1.0.G011031, HL.SW.v1.0.G018239, HL.SW.v1.0.G039797, HL.SW.v1.0.G044558, HL.SW.v1.0.G006778, HL.SW.v1.0.G036860, HL.SW.v1.0.G014430, HL.SW.v1.0.G042272, HL.SW.v1.0.G010846, HL.SW.v1.0.G010240, HL.SW.v1.0.G013932, HL.SW.v1.0.G031514, HL.SW.v1.0.G038533, HL.SW.v1.0.G028152, HL.SW.v1.0.G033047, HL.SW.v1.0.G019200, HL.SW.v1.0.G003009, HL.SW.v1.0.G036013, HL.SW.v1.0.G015834, HL.SW.v1.0.G018594, HL.SW.v1.0.G002141,
HL.SW.v1.0.G036779, HL.SW.v1.0.G021530, HL.SW.v1.0.G011672, HL.SW.v1.0.G006810, HL.SW.v1.0.G002387, HL.SW.v1.0.G007683, HL.SW.v1.0.G033116, HL.SW.v1.0.G013378, HL.SW.v1.0.G021462, HL.SW.v1.0.G046088, HL.SW.v1.0.G044448, HL.SW.v1.0.G046333, HL.SW.v1.0.G041440, HL.SW.v1.0.G035485, HL.SW.v1.0.G022354, HL.SW.v1.0.G015713, HL.SW.v1.0.G025612, HL.SW.v1.0.G007362, HL.SW.v1.0.G016895, HL.SW.v1.0.G030637, HL.SW.v1.0.G022835, HL.SW.v1.0.G011528, HL.SW.v1.0.G046491, HL.SW.v1.0.G018713, HL.SW.v1.0.G015395
